# DNA replication - Mycoplasmopsis columbinasalis
KEGG pathway mcob03030
Organism: Mycoplasmopsis columbinasalis (Prokaryotes > Bacteria > Mycoplasmatota > Mycoplasmopsis)
Genes are placed on KEGG's reference pathway by orthology. The organism may not use every step.
Class: Genetic Information Processing > Replication and repair

[Genes]
* dnaE (NCTC10184_00447): DNA polymerase III alpha subunit [K02337; EC 2.7.7.7]
* polC (NCTC10184_00544): DNA polymerase III polC-type [K03763; EC 2.7.7.7]
* dnaX_2 (NCTC10184_00658): DNA-directed DNA polymerase [K02343; EC 2.7.7.7]
* dnaX_1 (NCTC10184_00654): DNA polymerase III subunit delta' [K02341; EC 2.7.7.7]
* holA (NCTC10184_00219): DNA-directed DNA polymerase [K02340; EC 2.7.7.7]
* dnaN (NCTC10184_00343): DNA polymerase III, beta subunit [K02338; EC 2.7.7.7]
* dnaB_1 (NCTC10184_00107): Replicative DNA helicase [K02314; EC 5.6.2.3]
* dnaB_2 (NCTC10184_00108): Replicative DNA helicase [K02314; EC 5.6.2.3]
* dnaB_3 (NCTC10184_00303): Replicative DNA helicase [K02314; EC 5.6.2.3]
* dnaB_4 (NCTC10184_00636): Replicative DNA helicase [K02314; EC 5.6.2.3]
* dnaB_5 (NCTC10184_00637): replicative DNA helicase [K02314; EC 5.6.2.3]
* dnaG (NCTC10184_00013): DNA primase [K02316; EC 2.7.7.101]
* ssb (NCTC10184_00006): single strand binding protein [K03111]
* NCTC10184_00492: putative single-stranded DNA-binding protein [K03111]
* rnhB_1 (NCTC10184_00438): ribonuclease HII [K03470; EC 3.1.26.4]
* rnhB_2 (NCTC10184_00580): ribonuclease HII [K03470; EC 3.1.26.4]
* ligA (NCTC10184_00070): DNA ligase (NAD(+)) [K01972; EC 6.5.1.2]
